MapMan bin: RNA biosynthesis > RNA polymerase II-dependent transcription > transcription co-activation > TFIId complex > component TAF4
Species: Cucumis sativus
Database: MapMan bin assignment (MapMan store resource 536)
Identifier: 15.3.4.2.4
Parent bin: RNA biosynthesis > RNA polymerase II-dependent transcription > transcription co-activation > TFIId complex

Genes assigned to this bin (1):
- csav3_3g049350
